MapMan bin: Coenzyme metabolism > coenzyme A synthesis > pantothenate kinase
Species: Ostreococcus lucimarinus
Database: MapMan bin assignment (Mercator4 X4, Ensembl Plants 39)
Identifier: 7.4.2
Parent bin: Coenzyme metabolism > coenzyme A synthesis

Genes assigned to this bin (1):
- OSTLU_45404 (hypothetical protein)
